Lagging strand synthesis

Organism: Nicotiana attenuata
Source: Plant Reactome R-NAT-9675885

Inferred computationally, by protein orthology, from the curated rice pathway; names of forms and residue numbers follow that pathway's proteins.

Parent pathway: DNA strand Elongation

Steps in order:

Step 1. Formation of Okazaki fragments
Reaction: Processive complex → Processive complex:Okazaki fragment
Compartment: nucleoplasm
Catalyst: DNA polymerase delta tetramer, DNA-directed DNA polymerase activity (EC 2.7.7.7)
Where:
  Processive complex = complex of DNA polymerase delta tetramer, RNA primer:DNA primer:origin duplex:PCNA homotrimer
  DNA polymerase delta tetramer = complex of Homologues of POLD1, Homologues of POLD2, LOC109228738, LOC109209943
  Homologues of POLD1 = any of LOC109240951, A4A49_19740
  Homologues of POLD2 = any of LOC109223281, A4A49_18321
  RNA primer:DNA primer:origin duplex:PCNA homotrimer = complex of RNA primer:origin duplex:DNA primer, PCNA homotrimer
  RNA primer:origin duplex:DNA primer = complex of DNA primer, RNA primer:origin duplex:DNA polymerase alpha:primase complex
  RNA primer:origin duplex:DNA polymerase alpha:primase complex = complex of RNA primer, origin of replication, DNA polymerase alpha:primase
  DNA polymerase alpha:primase = complex of LOC109244376, LOC109218900, LOC109212050, Ghost homologue of POLA4
  PCNA homotrimer = complex of 3 PCNA
  Processive complex:Okazaki fragment = complex of Processive complex, Okazaki fragment
Follows, from another pathway: Formation of Processive complex (in Leading strand synthesis)
Followed by: step 2

Step 2. Formation of Flap intermediate
Reaction: Processive complex:Okazaki fragment → Processive complex:Okazaki fragment:Flap
Compartment: nucleoplasm
Where:
  Processive complex:Okazaki fragment:Flap = complex of Processive complex:Okazaki fragment, Flap
Followed by: step 3

Step 3. Binding of RPA to the Flap
Reaction: RPA-C + Processive complex:Okazaki fragment:Flap → Processive complex:Okazaki fragment:Flap:RPA heterotrimer
Compartment: nucleoplasm
Where:
  RPA-C = complex of Homologues of RPA3, Ghost homologue of RPA1C, Ghost homologue of RPA2C
  Homologues of RPA3 = any of RPA3B_1, RPA3B_0
  Processive complex:Okazaki fragment:Flap:RPA heterotrimer = complex of Processive complex:Okazaki fragment:Flap, RPA-C

Participating genes (12): A4A49_18321, A4A49_19740, LOC109209943, LOC109212050, LOC109218900, LOC109223281, LOC109228738, LOC109240951, LOC109244376, PCNA, RPA3B_0, RPA3B_1